EMBL GEMs Bizionia paragorgiae DSM 23842: Lysine metabolism
Organism: Bizionia paragorgiae DSM 23842
16 reactions and 8 genes.
The model file names no subsystems; reactions are grouped by the subsystem or pathway that their identifiers have in BiGG, VMH, KEGG or MetaCyc, so a group may be only a fragment of its pathway.

reaction | equation | compartment | EC | gene rule | PMID
LYSMO: Lysine oxygenase | L-Lysine + O2 => CO2 + H+ + H2O + 5-Aminopentanamide | cytosol | 1.13.12.2 | - | -
APENTAMAH | H2O + 5-Aminopentanamide => 5-Aminopentanoate + Ammonia | cytosol | 3.5.1.30 | WP_092131402.1 | -
APTNAT: 5-aminopentanoate:2-oxoglutarate aminotransferase | 2-Oxoglutarate + 5-Aminopentanoate <=> L-Glutamate + 5-Oxopentanoate | cytosol | 2.6.1.48 | - | -
AATA: 2 aminoadipate transaminase | L-Glutamate + 2 Oxoadipate <=> 2-Oxoglutarate + L 2 Aminoadipate | cytosol | 2.6.1.39 | - | -
DLYSOXGAT: D Lysine2 oxoglutarate aminotransferase | 2-Oxoglutarate + D-Lysine <=> D-Glutamate + 6-Amino-2-oxohexanoate | cytosol | - | - | -
AOXHEXCYCL: PPD2CSPp spontaneous cyclization reaction | 6-Amino-2-oxohexanoate <=> H2O + Delta1-Piperideine-2-carboxylate | cytosol | - | - | -
1PPDCRc: L PipecolateNADP 2 oxidoreductase | H+ + NADPH + Delta1-Piperideine-2-carboxylate => NADP+ + L-Pipecolate | cytosol | 1.5.1.21 | - | -
LPCOXc: L Pipecolateoxygen 1 6 oxidoreductase | O2 + L-Pipecolate => H+ + Hydrogen peroxide + 2,3,4,5-Tetrahydropyridine-2-carboxylate | cytosol | 1.5.3.7 | - | -
AADSACYCL: AAPSAS | H+ + H2O + 2,3,4,5-Tetrahydropyridine-2-carboxylate <=> L 2 Aminoadipate 6 semialdehyde | cytosol | 1.2.1.31, 1.4.1.18 | - | -
AASAD3: L-aminoadipate-semialdehyde dehydrogenase (NADH) | H2O + NAD+ + L 2 Aminoadipate 6 semialdehyde => 2 H+ + NADH + L 2 Aminoadipate | cytosol | 1.2.1.31 | WP_092133470.1 | -
OXPTNDH: Glutarate-semialdehyde:NAD+ oxidoreductase | H2O + NAD+ + 5-Oxopentanoate => 2 H+ + NADH + Glutarate | cytosol | 1.2.1.20 | WP_028282170.1 or WP_092133150.1 | -
GLCOAS: Glutaryl-CoA synthetase | ATP + CoA + Glutarate => ADP + Phosphate + Glutaryl-CoA | cytosol | 6.2.1.6 | WP_092134184.1 | -
GLUTCOADHc: Glutaryl-CoA dehydrogenase (citosol) | FAD + H+ + Glutaryl-CoA => Crotonoyl-CoA + CO2 + FADH2 | cytosol | 1.3.99.7 | WP_092136606.1 | -
LYSRC: Lysine racemase | L-Lysine <=> D-Lysine | cytosol | 5.1.1.9 | - | -
OXOADLR: 2 Oxoadipatelipoamde 2 oxidoreductase decarboxylating and acceptor succinylating | H+ + 2 Oxoadipate + Lipoamide => CO2 + S-Glutaryldihydrolipoamide | cytosol | 1.2.4.2 | WP_092134655.1 | -
GLCOASYNT: Glutaryl CoAdihydrolipoamide S succinyltransferase | CoA + S-Glutaryldihydrolipoamide => Dihydrolipoamide + Glutaryl-CoA | cytosol | 2.3.1.61 | WP_092134658.1 | -